# Solute transport > carrier-mediated transport > TOC superfamily

Organism: Oryza alta
Source: MapMan bin assignment (PLAZA 5.0)

Solute transport > carrier-mediated transport > TOC superfamily > sugar efflux transporter (SWEET) (45):
GWHGAZTO023967, GWHGAZTO002328, GWHGAZTO015096, GWHGAZTO064147, GWHGAZTO002307, GWHGAZTO066811, GWHGAZTO050338, GWHGAZTO073526, GWHGAZTO085350, GWHGAZTO024004, GWHGAZTO089101, GWHGAZTO070267, GWHGAZTO050381, GWHGAZTO058621, GWHGAZTO052215, GWHGAZTO056947, GWHGAZTO082356, GWHGAZTO053915, GWHGAZTO005417, GWHGAZTO098625, GWHGAZTO012108, GWHGAZTO074177, GWHGAZTO096840, GWHGAZTO014947, GWHGAZTO034939,
GWHGAZTO003732, GWHGAZTO040574, GWHGAZTO004583, GWHGAZTO083854, GWHGAZTO033288, GWHGAZTO096102, GWHGAZTO003734, GWHGAZTO018655, GWHGAZTO006282, GWHGAZTO079494, GWHGAZTO074133, GWHGAZTO003254, GWHGAZTO006217, GWHGAZTO017870, GWHGAZTO014946, GWHGAZTO056104, GWHGAZTO036450, GWHGAZTO069493, GWHGAZTO049502, GWHGAZTO056102

Solute transport > carrier-mediated transport > TOC superfamily > transport protein (TSUP) (12):
- GWHGAZTO005420
- GWHGAZTO005421
- GWHGAZTO026461
- GWHGAZTO048355
- GWHGAZTO048369
- GWHGAZTO050917
- GWHGAZTO057760
- GWHGAZTO057761
- GWHGAZTO076370
- GWHGAZTO094928
- GWHGAZTO094938
- GWHGAZTO097347

Solute transport > carrier-mediated transport > TOC superfamily > transport protein (NiCoT) (4):
GWHGAZTO022195, GWHGAZTO036672, GWHGAZTO000570, GWHGAZTO085571

Identifier: 24.2.6
Parent bin: Solute transport > carrier-mediated transport
Child terms with annotated genes: Solute transport > carrier-mediated transport > TOC superfamily > sugar efflux transporter (SWEET) (45); Solute transport > carrier-mediated transport > TOC superfamily > transport protein (TSUP) (12); Solute transport > carrier-mediated transport > TOC superfamily > transport protein (NiCoT) (4)
